Tyrosine metabolism in Cecembia lonarensis LW9
Subsystem of EMBL GEMs Cecembia lonarensis LW9, a genome-scale metabolic model of Cecembia lonarensis LW9. It holds 6 reactions and 4 genes.
The model file names no subsystems; reactions are grouped by the subsystem or pathway that their identifiers have in BiGG, VMH, KEGG or MetaCyc, so a group may be only a fragment of its pathway.

1. 4 Hydroxyphenylpyruvateoxygen oxidoreductase, EC 1.13.11.27
   3-(4-Hydroxyphenyl)pyruvate + O2 => CO2 + Homogentisate  (cytosol)
   Genes: WP_009185542.1

2. Homogentisateoxygen 1 2 oxidoreductase  decyclizing, EC 1.13.11.5
   O2 + Homogentisate => H+ + 4 Maleylacetoacetate  (cytosol)
   Genes: WP_009185452.1

3. Maleylacetoacetate isomerase, EC 5.2.1.2
   4 Maleylacetoacetate => 4 Fumarylacetoacetate  (cytosol)

4. Fumarylacetoacetase, EC 3.7.1.2
   H2O + 4 Fumarylacetoacetate => Acetoacetate + Fumarate + H+  (cytosol)
   Genes: WP_009184037.1

5. 4 carboxy 2 hydroxymuconate 6 semialdehyde dehydrogenase, EC 1.2.1.60
   H2O + NAD+ + 2-Hydroxy-5-carboxymethylmuconate-Semialdehyde => 2 H+ + NADH + 5-Carboxymethyl-2-hydroxymuconate  (cytosol)

6. 2-hydroxyhepta-2,4-diene-1,7-dioate isomerase
   2-Hydroxyhepta-2-4-dienedioate <=> 2-Oxohept-3-ene-1,7-dioate  (cytosol)
   Genes: WP_009183689.1

Genes: WP_009185542.1, WP_009184037.1, WP_009185452.1, WP_009183689.1